Organism: Ceratophyllum demersum
Source: MapMan bin assignment (PLAZA 5.0)

Genes assigned to this bin (1):
- CDE09G1372

MapMan bin: Protein biosynthesis > mRNA quality control > NGD No-Go Decay > Ribosome-associated Quality Control (RQC) complex > component RQC1
Identifier: 17.3.3.2.2
Parent bin: Protein biosynthesis > mRNA quality control > NGD No-Go Decay > Ribosome-associated Quality Control (RQC) complex
